Organism: Oropetium thomaeum
Source: MapMan bin assignment (PLAZA 5.0)

Transporter (5):
Ot_Chr10_g24112 Ot_Chr2_g05777 Ot_Chr3_g12653 Ot_Chr6_g08650 Ot_Chr6_g08861

Chaperone (1):
Ot_Chr1_g11339

MapMan bin: Nutrient uptake > metal homeostasis > copper > uptake transport
Identifier: 25.4.3.2
Parent bin: Nutrient uptake > metal homeostasis > copper
Child terms with annotated genes: Nutrient uptake > metal homeostasis > copper > uptake transport > copper transporter (COPT) (5); Nutrient uptake > metal homeostasis > copper > uptake transport > copper chaperone (CCH) (1)
